LPS core biosynthesis in Micromonospora parathelypteridis

Class: Bacterial outer membrane biogenesis. Proteins placed by automatic annotation (unreviewed entries).

Member: D-glycero-beta-D-manno-heptose 1-phosphate adenylyltransferase (EC 2.7.7.70). Genes: HNR20_003224 (A0A840W379)
  D-glycero-beta-D-manno-heptose 1-phosphate + ATP + H(+) = ADP-D-glycero-beta-D-manno-heptose + diphosphate [RHEA:27465]
Other members. Genes: HNR20_004865 (A0A840W6J5)
